triacylglycerol degradation

Organism: Sphagnum fallax
Source: SfallaxCyc enzyme list, placed on PMN pathways by enzyme name (computationally predicted pathway/genome database)

Identifier: LIPAS-PWY
Synonyms: triacylglyceride degradation; triacylglycerol hydrolysis; lipolysis
Pathway class: Fatty Acid and Lipid Degradation
Linked pathways: a 1-monoglyceride -> monoacylglycerol metabolism; a triglyceride -> diacylglycerol and triacylglycerol biosynthesis
Evidence in the reference record: computational

Summary (from the reference record of this pathway):
Triacylglycerol (TAG) degradation is critical to many plants for which lipids rather than carbohydrates are the major seed storage reserves. The breakdown of the seed storage lipid provides carbon skeletons and energy that can drive postgerminative plant growth before the plant root system and photosynthetic capacity are fully established. TAG degradation occurs in the seed oil body where TAG is deposited and stored. The liberated free fatty acids are transported to glyoxysomes where they are converted to acetyl-CoAs via the beta oxidation pathway (fatty acid β-oxidation II (peroxisome)). The acetyl-CoAs are eventually converted to carbohydrates via glyoxylate cycle (superpathway of glyoxylate cycle and fatty acid degradation). It is generally thought that the hydrolytic attack of TAG primarily occurs at the sn-1 or sn-3 positions but not the sn-2 position. Sn-2 monoacylglycerols are naturally racemized to sn-1 monoacylglycerols to be completely hydrolyzed by monoacylglycerol lipases (pg255 in). Despite the importance of the pathway for plants, there is still not much known about the plant enzymes and genes of the pathway, especially di- and mono-acylglycerol lipases. To date, only an Arabidopsis triacylglycerol lipase has been biochemically and genetically proven to play a role in the breakdown of seed storage TAG during seed germination.

Reactions in order:
1. a triacyl-sn-glycerol + H2O => a 1,2-diacyl-sn-glycerol + a fatty acid + H+ (EC 3.1.1.34, 3.1.1.3; TRIACYLGLYCEROL-LIPASE-RXN)
   enzyme: TGL1, encoded by Sphfalx05G082900, Sphfalx13G023300, Sphfalx13G032900, Sphfalx13G042900, Sphfalx05G122500, Sphfalx05G123900, Sphfalx13G109000, Sphfalx13G117200, Sphfalx13G117600, Sphfalx01G084500, Sphfalx01G084900, Sphfalx14G002800, Sphfalx14G024700, Sphfalx14G047300, Sphfalx14G071400, Sphfalx01G125000, Sphfalx01G125300, Sphfalx01G126400, Sphfalx15G016100, Sphfalx15G035900, Sphfalx15G054600, Sphfalx07G092500, Sphfalx01G168400, Sphfalx07G110800, Sphfalx07G116400, Sphfalx01G202300, Sphfalx16G031700, Sphfalx08G003600, Sphfalx02G008400, Sphfalx16G097100, Sphfalx02G051300, Sphfalx08G057300, Sphfalx08G061000, Sphfalx02G064900, Sphfalx08G076600, Sphfalx02G085800, Sphfalx08G098500, Sphfalx02G104600, Sphfalx08G109100, Sphfalx02G167000, Sphfalx02G178600, Sphfalx02G178800, Sphfalx02G179100, Sphfalx02G185000, Sphfalx02G185800, Sphfalx02G185900, Sphfalx09G033900, Sphfalx09G037900, Sphfalx09G038000, Sphfalx02G202600, Sphfalx09G063500, Sphfalx03G019400, Sphfalx09G090300, Sphfalx09G097700, Sphfalx03G061200, Sphfalx03G083500, Sphfalx11G006900, Sphfalx18G002300, Sphfalx04G063000, Sphfalx04G079600, Sphfalx18G060500, Sphfalx11G064100, Sphfalx19G034600, Sphfalx05G025500, Sphfalx05G025700, Sphfalx05G030400, Sphfalx05G033100, Sphfalx12G078700
   enzyme: TriacylGlycerol Lipase, encoded by Sphfalx15G015800, Sphfalx17G081600
2. a 1,2-diacyl-sn-glycerol + H2O => a 2-acylglycerol + a fatty acid + H+ (EC 3.1.1.116, 3.1.1.79, 3.1.1.34; RXN-1602)
   no enzyme is linked to this step in the database
3. a 2-acylglycerol + H2O => glycerol + a fatty acid + H+ (EC 3.1.1.23, 3.1.1.79; RXN-7952)
   enzyme: 2-monoacylglycerol acylhydrolase, encoded by Sphfalx06G035200, Sphfalx05G084400, Sphfalx13G076900, Sphfalx02G057600, Sphfalx03G073600, Sphfalx10G068900, Sphfalx06G026700

Genes (77): Sphfalx05G082900, Sphfalx13G023300, Sphfalx13G032900, Sphfalx13G042900, Sphfalx05G122500, Sphfalx05G123900, Sphfalx13G109000, Sphfalx13G117200, Sphfalx13G117600, Sphfalx01G084500, Sphfalx01G084900, Sphfalx14G002800, Sphfalx14G024700, Sphfalx14G047300, Sphfalx14G071400, Sphfalx01G125000, Sphfalx01G125300, Sphfalx01G126400, Sphfalx15G015800, Sphfalx15G016100, Sphfalx15G035900, Sphfalx15G054600, Sphfalx07G092500, Sphfalx01G168400, Sphfalx07G110800, Sphfalx07G116400, Sphfalx01G202300, Sphfalx16G031700, Sphfalx08G003600, Sphfalx02G008400, Sphfalx16G097100, Sphfalx02G051300, Sphfalx08G057300, Sphfalx08G061000, Sphfalx02G064900, Sphfalx08G076600, Sphfalx02G085800, Sphfalx08G098500, Sphfalx02G104600, Sphfalx08G109100, Sphfalx02G167000, Sphfalx02G178600, Sphfalx02G178800, Sphfalx02G179100, Sphfalx02G185000, Sphfalx02G185800, Sphfalx02G185900, Sphfalx09G033900, Sphfalx09G037900, Sphfalx09G038000, Sphfalx02G202600, Sphfalx09G063500, Sphfalx03G019400, Sphfalx09G090300, Sphfalx09G097700, Sphfalx03G061200, Sphfalx03G083500, Sphfalx17G081600, Sphfalx11G006900, Sphfalx18G002300, Sphfalx04G063000, Sphfalx04G079600, Sphfalx18G060500, Sphfalx11G064100, Sphfalx19G034600, Sphfalx05G025500, Sphfalx05G025700, Sphfalx05G030400, Sphfalx05G033100, Sphfalx12G078700, Sphfalx06G035200, Sphfalx05G084400, Sphfalx13G076900, Sphfalx02G057600, Sphfalx03G073600, Sphfalx10G068900, Sphfalx06G026700
